Organism: Marmoricola solisilvae YR1, genome GCF_031656915.1 (Actinomycetota); 28 of 67 orthologous groups of one pathway present.

- DusA, tRNA-dihydrouridine synthase (COG0042; EC 1.3.1.91): Q9R13_RS00265 (WP_310965139.1, 388 aa)
- MiaA, tRNA A37 N6-isopentenylltransferase MiaA (COG0324; EC 2.5.1.75): Q9R13_RS08135 (WP_310964590.1, 303 aa)
- MiaB, tRNA A37 methylthiotransferase MiaB (COG0621; EC 2.8.4.3): Q9R13_RS08155 (WP_310964595.1, 499 aa), Q9R13_RS19975 (WP_310962930.1, 495 aa)
- TsaB, tRNA A37 threonylcarbamoyladenosine modification protein TsaB (COG1214): Q9R13_RS10040 (WP_310964991.1, 209 aa)
- TsaC, tRNA A37 threonylcarbamoyladenosine synthetase subunit TsaC/SUA5/YrdC (COG0009; EC 2.7.7.87): Q9R13_RS09405 (WP_310964857.1, 206 aa), Q9R13_RS18590 (WP_310962657.1, 242 aa)
- TsaD, tRNA A37 threonylcarbamoyltransferase TsaD (COG0533; EC 2.3.1.234): Q9R13_RS10030 (WP_310964989.1, 348 aa)
- TsaE, tRNA A37 threonylcarbamoyladenosine biosynthesis protein TsaE (COG0802): Q9R13_RS10045 (WP_310964992.1, 299 aa)
- TrmB, tRNA G46 N7-methylase TrmB (COG0220; EC 2.1.1.33): Q9R13_RS10400 (WP_310961102.1, 245 aa)
- TrmD, tRNA G37 N-methylase TrmD (COG0336; EC 2.1.1.228): Q9R13_RS19620 (WP_310962861.1, 385 aa)
- MnmA, tRNA U34 2-thiouridine synthase MnmA/TrmU, contains the PP-loop ATPase domain (COG0482; EC 2.8.1.13): Q9R13_RS18890 (WP_310962719.1, 362 aa)
- MnmE, tRNA U34 5-carboxymethylaminomethyl modifying GTPase MnmE/TrmE (COG0486): Q9R13_RS06510 (WP_310964257.1, 551 aa)
- PcnB, tRNA nucleotidyltransferase/poly(A) polymerase (COG0617; EC 2.7.7.72): Q9R13_RS13965 (WP_310965094.1, 473 aa)
- QueA, S-adenosylmethionine:tRNA-ribosyltransferase-isomerase (queuine synthetase) (COG0809; EC 2.4.99.17): Q9R13_RS16465 (WP_310962258.1, 351 aa)
- QueC, 7-cyano-7-deazaguanine synthase (queuosine biosynthesis) (COG0603; EC 6.3.4.20): Q9R13_RS13710 (WP_310961733.1, 418 aa)
- Gcd14, tRNA A58 N-methylase Trm61 (COG2519; EC 2.1.1.220): Q9R13_RS02585 (WP_310963489.1, 319 aa), Q9R13_RS16075 (WP_310962183.1, 294 aa)
- SpoU, tRNA G18 (ribose-2'-O)-methylase SpoU (COG0566; EC 2.1.1.34): Q9R13_RS01785 (WP_310963330.1, 291 aa), Q9R13_RS02790 (WP_310963531.1, 267 aa), Q9R13_RS15185 (WP_310965103.1, 213 aa), Q9R13_RS16570 (WP_310962277.1, 314 aa)
- TadA, tRNA(Arg) A34 adenosine deaminase TadA (COG0590; EC 3.5.4.33): Q9R13_RS14575 (WP_310965099.1, 143 aa)
- RluF, tRNA(Tyr)-35 pseudouridylate synthase RluF (COG1187): Q9R13_RS01970 (WP_310963362.1, 249 aa)
- TilS, tRNA(Ile)-lysidine synthase TilS/MesJ or tRNA-C32 2-thiocytidine synthase TtcA (COG0037; EC 6.3.4.19;EC 2.8.1.-): Q9R13_RS12370 (WP_310961484.1, 327 aa)
- Trm4, tRNA-C34 or C48 C5-methylase Trm4/Trm9 (COG0144; EC:2.1.1.229;EC 2.1.1.-): Q9R13_RS01700 (WP_310963313.1, 436 aa)
- TrmA, tRNA/tmRNA/rRNA uracil-C5-methylase, TrmA/RlmC/RlmD family (COG2265; EC 2.1.1.35;EC 2.1.1.189;EC 2.1.1.190): Q9R13_RS03880 (WP_310965032.1, 370 aa), Q9R13_RS06530 (WP_310964261.1, 375 aa), Q9R13_RS10000 (WP_310964983.1, 389 aa)
- Dcm, tRNA-C38 C5-methylase DNMT2/TRDMT1 (COG0270; EC 2.1.1.204): Q9R13_RS13795 (WP_310961749.1, 441 aa), Q9R13_RS15760 (WP_310962124.1, 549 aa)
- CmoM, tRNA-U34 5-carboxymethoxyuridine methylase CmoM (COG2227; EC:2.1.1.-): Q9R13_RS00585 (WP_310963092.1, 220 aa), Q9R13_RS01285 (WP_310963231.1, 470 aa), Q9R13_RS08220 (WP_310964608.1, 207 aa), Q9R13_RS09335 (WP_310964841.1, 219 aa), Q9R13_RS16110 (WP_310962190.1, 228 aa), Q9R13_RS17010 (WP_310962361.1, 517 aa), Q9R13_RS19390 (WP_310962812.1, 257 aa), Q9R13_RS20145 (WP_310962965.1, 252 aa)
- TapT, tRNA-U47 aminocarboxypropyltransferase TapT (COG1187; EC:2.5.1.25): Q9R13_RS01970 (WP_310963362.1, 249 aa)
- TrmN6, tRNA1(Val) A37 N6-methylase TrmN6 (COG4123; EC 2.1.1.223): Q9R13_RS16215 (WP_310962211.1, 268 aa)
- TrmR, tRNA 5-hydroxyU34 O-methylase TrmR/YrrM (COG4122; EC 2.1.1.-): Q9R13_RS03595 (WP_310963704.1, 217 aa), Q9R13_RS16955 (WP_310965113.1, 216 aa), Q9R13_RS19160 (WP_310962773.1, 188 aa)
- TruA, tRNA-U38,U39,U40 pseudouridine synthase TruA (COG0101; EC 5.4.99.12): Q9R13_RS10205 (WP_310961040.1, 286 aa)
- TruB, tRNA-U55 pseudouridine synthase TruB (COG0130; EC 5.4.99.25): Q9R13_RS19850 (WP_310962908.1, 287 aa)
Not found in this genome: MiaE (COG4445), TcdA (COG1179), Bud32 (COG3642), Pcc1 (COG2892), Trm11 (COG1041), MnmC (COG4121), MnmG (COG0445), QueD (COG0720), QueE (COG0602), QueFC (COG0780), QueG (COG1600), CCA1 (COG1746), Cgi121 (COG1617), Pus10 (COG1258), SEN2 (COG1676), SelU (COG2603), Tan1 (COG1818), Tgt (COG0343), Thg1 (COG4021), TiaS (COG1571), TmcA (COG1444), TmcAL (COG1323), Trl1 (COG5324), Trm5 (COG2520), Trm7 (COG0293), TrmFO (COG1206), TrmJ (COG0565), CmoB (COG0500), TrmK (COG2384), TrmL (COG0219), TrmO (COG1720), TrmY (COG1901), Trm1 (COG1867), Trm10 (COG2419), Trm14 (COG0116), TruD (COG0585), Tyw1 (COG0731), Tyw3 (COG1590),  (COG2117)

Pathway or system: tRNA modification.
